umbelliferone biosynthesis

Organism: Citrullus lanatus subsp. vulgaris cv. Charleston Gray
Source: WatermelonCyc enzyme list, placed on PMN pathways by enzyme name (computationally predicted pathway/genome database)

Identifier: PWY-6982
Pathway class: Coumarins Biosynthesis
Linked pathways: 4-coumarate -> phenylpropanoid biosynthesis, initial reactions
Evidence in the reference record: computational

Summary (from the reference record of this pathway):
Umbelliferone is a coumarin found in all higher plants and an important intermediate in the synthesis of more complex derivatives, such as poly-hydroxylated/methoxylated/prenylated coumarins, furanocoumarins and pyranocoumarins. Early tracer experiments performed with Anthoxanthum nitens (vanilla grass) and Melilotus officinalis [PMID 13805037] and with Lavandula angustifolia (lavender) [PMID 13873722] showed that cinnamate is incorporated into coumarin and 7-hydroxycoumarins and that para-hydroxylation was a prerequisite for ortho-hydroxylation. These observations lead to proposing that umbelliferone is formed after the ortho-hydroxylation of 4-coumarate that leads to synthesis of 2,4-dihydroxycinnamate, and that the latter is subsequently transformed into umbelliferone by the spontaneous closure of the lactone ring, which occurs under acidic or neutral conditions (reviewed in ). 4-coumaroyl 2'-hydroxylase, a 2-oxoglutarate-dependent dioxygenase enzyme that catalyzes this hydroxylation, was identified much later from the common rue, Ruta graveolens [PMID 22168819]. The purified enzyme could not accept 4-coumarate, but catalyzed the hydroxylation of the activated form 4-coumaroyl-CoA, producing 2,4-dihydroxycinnamate which undergoes spontaneous lactonization to form umbelliferone. The same enzyme can also hydroxylate 6'-hydroxyferuloyl-CoA, forming 6'-hydroxyferuloyl-CoA that lactonizes spontaneously to form scopoletin [PMID 22168819] (see scopoletin biosynthesis). and

Steps:
1. 4-coumarate + coenzyme A + ATP => (E)-4-coumaroyl-CoA + AMP + diphosphate (EC 6.2.1.12; 4-COUMARATE--COA-LIGASE-RXN)
   enzyme: 4-coumarate--CoA ligase, encoded by CLCG10G020080, CLCG11G012560, CLCG06G013250, CLCG01G008430, CLCG02G007630, CLCG00G005300, CLCG09G003580, CLCG10G012790
2. (E)-4-coumaroyl-CoA + 2-oxoglutarate + dioxygen => 2,4-dihydroxycinnamoyl-CoA + succinate + CO2 (EC 1.14.11; RXN-12963)
   enzyme: 4-coumaroyl 2-hydroxylase, encoded by CLCG10G016350
3. 2,4-dihydroxycinnamoyl-CoA => umbelliferone + coenzyme A (RXN-12965; spontaneous)

Genes (9): CLCG10G020080, CLCG11G012560, CLCG06G013250, CLCG01G008430, CLCG02G007630, CLCG00G005300, CLCG09G003580, CLCG10G012790, CLCG10G016350
